Pathway: beta-Alanine metabolism - Sinorhizobium chiapasense
KEGG pathway schp00410
Organism: Sinorhizobium chiapasense (Prokaryotes > Bacteria > Alphaproteobacteria > Sinorhizobium)
Projected from a reference pathway through KEGG orthologs, so not all of it need apply to this organism.
Class: Metabolism > Metabolism of other amino acids

## Pyrimidine degradation, uracil => beta-alanine, thymine => 3-aminoisobutanoate (module M00046, complete in this genome)
(1) Uracil <=> 5,6-Dihydrouracil. 5,6-Dihydrouracil + NAD+ <=> Uracil + NADH + H+ (R00977, EC 1.3.1.1). Catalysed by dihydropyrimidine dehydrogenase (NAD+) subunit PreT: RB548_14245; dihydropyrimidine dehydrogenase (NAD+) subunit PreA: preA (RB548_14250).
(2) 5,6-Dihydrouracil <=> 3-Ureidopropionate. 5,6-Dihydrouracil + H2O <=> 3-Ureidopropionate (R02269, EC 3.5.2.2). Catalysed by dihydropyrimidinase: hydA (RB548_14280).
(3) 3-Ureidopropionate <=> beta-Alanine. 3-Ureidopropionate + H2O <=> beta-Alanine + CO2 + Ammonia (R00905, EC 3.5.1.6). Catalysed by beta-ureidopropionase / N-carbamoyl-L-amino-acid hydrolase: RB548_09225, RB548_12825, RB548_14275.
(4) New starting compound: Thymine => (R)-5,6-Dihydrothymine. (R)-5,6-Dihydrothymine + NAD+ <=> Thymine + NADH + H+ (R11026, EC 1.3.1.1). Catalysed by dihydropyrimidine dehydrogenase (NAD+) subunit PreT: RB548_14245; dihydropyrimidine dehydrogenase (NAD+) subunit PreA: preA.
(5) (R)-5,6-Dihydrothymine => (R)-3-Ureidoisobutyrate. (R)-5,6-Dihydrothymine + H2O <=> (R)-3-Ureidoisobutyrate (R03055, EC 3.5.2.2). Catalysed by dihydropyrimidinase: hydA.
(6) (R)-3-Ureidoisobutyrate => (R)-3-Amino-2-methylpropanoate. (R)-3-Ureidoisobutyrate + H2O <=> (R)-3-Amino-2-methylpropanoate + CO2 + Ammonia (R04666, EC 3.5.1.6). Catalysed by beta-ureidopropionase / N-carbamoyl-L-amino-acid hydrolase: RB548_09225, RB548_12825, RB548_14275.

## Further reactions
Propanoyl-CoA <=> Propenoyl-CoA. Electron-transferring flavoprotein + Propanoyl-CoA <=> Reduced electron-transferring flavoprotein + Propenoyl-CoA (R04432, EC 1.3.8.1). Catalysed by butyryl-CoA dehydrogenase: RB548_22785.
Propenoyl-CoA <=> 3-Hydroxypropionyl-CoA. 3-Hydroxypropionyl-CoA <=> Propenoyl-CoA + H2O (R03045, EC 4.2.1.17). Catalysed by enoyl-CoA hydratase: RB548_20605; 3-hydroxyacyl-CoA dehydrogenase / enoyl-CoA hydratase / 3-hydroxybutyryl-CoA epimerase: RB548_00835.
3-Oxopropanoate => Acetyl-CoA. 3-Oxopropanoate + CoA + NAD+ <=> Acetyl-CoA + CO2 + NADH + H+ (R00705, EC 1.2.1.18, 1.2.1.27). Catalysed by malonate-semialdehyde dehydrogenase (acetylating) / methylmalonate-semialdehyde dehydrogenase: RB548_02190.
3-Oxopropanoate => Acetyl-CoA. 3-Oxopropanoate + CoA + NADP+ <=> Acetyl-CoA + CO2 + NADPH + H+ (R00706, EC 1.2.1.18). Catalysed by malonate-semialdehyde dehydrogenase (acetylating) / methylmalonate-semialdehyde dehydrogenase: RB548_02190.
3-Oxopropanoate <=> beta-Alanine. L-Alanine + 3-Oxopropanoate <=> Pyruvate + beta-Alanine (R00907, EC 2.6.1.18). Catalysed by beta-alanine--pyruvate transaminase: RB548_13660, RB548_18210.
beta-Alanine <=> 3-Oxopropanoate. beta-Alanine + 2-Oxoglutarate <=> 3-Oxopropanoate + L-Glutamate (R00908, EC 2.6.1.19). Catalysed by 4-aminobutyrate aminotransferase: RB548_28885.
beta-Alanine => Pantothenate. ATP + (R)-Pantoate + beta-Alanine <=> AMP + Diphosphate + Pantothenate (R02473, EC 6.3.2.1). Catalysed by pantoate--beta-alanine ligase: panC (RB548_12440).
L-Aspartate => beta-Alanine. L-Aspartate <=> beta-Alanine + CO2 (R00489, EC 4.1.1.11). Catalysed by aspartate 1-decarboxylase: RB548_23625, RB548_23895.
3-Aminopropanal => beta-Alanine. 3-Aminopropanal + NAD+ + H2O <=> beta-Alanine + NADH + H+ (R00904, EC 1.2.1.3). Catalysed by aldehyde dehydrogenase (NAD+): RB548_14530, RB548_28330, RB548_29385.
4-Aminobutyraldehyde => 4-Aminobutanoate. 4-Aminobutyraldehyde + NAD+ + H2O <=> 4-Aminobutanoate + NADH + H+ (R02549, EC 1.2.1.19, 1.2.1.3). Catalysed by aldehyde dehydrogenase (NAD+): RB548_14530, RB548_28330, RB548_29385; aminobutyraldehyde dehydrogenase: RB548_12945.

## Modules complete in this genome
Pyrimidine degradation, uracil => beta-alanine, thymine => 3-aminoisobutanoate (M00046)
